RNA processing > RNA modification > tRNA maturation > tRNA methylation > TRM7-TRM732/TRM734 tRNA cytidine/guanine-methyltransferase complex > component TRM7
Glycine max, MapMan bin assignment (MapMan store resource 533)

Identifier: 16.2.4.12.2.1
Parent bin: RNA processing > RNA modification > tRNA maturation > tRNA methylation > TRM7-TRM732/TRM734 tRNA cytidine/guanine-methyltransferase complex

Genes assigned to this bin (2):
- LOC100807592 (putative tRNA (cytidine(32)/guanosine(34)-2'-O)-methyltransferase)
- LOC100809923 (putative tRNA (cytidine(32)/guanosine(34)-2'-O)-methyltransferase)
